Nitrate reduction (assimilation) in Amycolatopsis pithecellobii

Class: Nitrogen metabolism. Proteins placed by automatic annotation (unreviewed entries).

Member: assimilatory sulfite reductase (ferredoxin) (EC 1.8.7.1). Genes: nirB (GKO32_13980, A0A6N7Z497)
  hydrogen sulfide + 6 oxidized [2Fe-2S]-[ferredoxin] + 3 H2O = sulfite + 6 reduced [2Fe-2S]-[ferredoxin] + 7 H(+) [RHEA:23132]
